One subsystem of EMBL GEMs Lactobacillus hordei DSM 19519, a genome-scale metabolic model of Lactobacillus hordei DSM 19519: 3 reactions.
The model file names no subsystems; reactions are grouped by the subsystem or pathway that their identifiers have in BiGG, VMH, KEGG or MetaCyc, so a group may be only a fragment of its pathway.

1. 2 Methylprop 2 enoyl CoA  2 Methylbut 2 enoyl CoA, EC 4.2.1.17
   H2O + Trans-2-Methylbut-2-enoyl-CoA <=> (S)-3-Hydroxy-2-methylbutyryl-CoA  (cytosol)

2. 3 hydroxyacyl CoA dehydrogenase  2 Methylacetoacetyl CoA, EC 1.1.1.35
   NAD+ + (S)-3-Hydroxy-2-methylbutyryl-CoA <=> H+ + NADH + 2-Methyl-3-acetoacetyl-CoA  (cytosol)

3. 2-Methylacetyl-CoA thiolase, EC 2.3.1.9
   CoA + 2-Methyl-3-acetoacetyl-CoA => Acetyl-CoA + Propanoyl-CoA  (cytosol)

Subsystem: Valine, leucine and isoleucine degradation